Pectin degradation in Candidatus Phycosocius bacilliformis

Class: Glycan metabolism. Proteins placed by automatic annotation (unreviewed entries).

Sub-pathway: 2-dehydro-3-deoxy-D-gluconate from pectin
Step 4 of 5: 5-dehydro-4-deoxy-D-glucuronate isomerase (EC 5.3.1.17). Genes: kduI1 (PbB2_03160, A0A2P2EEH8)
  5-dehydro-4-deoxy-D-glucuronate = 3-deoxy-D-glycero-2,5-hexodiulosonate [RHEA:23896]
